Pathway: Quorum sensing - Thiolapillus brandeum
KEGG pathway tbn02024
Organism: Thiolapillus brandeum (Prokaryotes > Bacteria > other Gammaproteobacteria > Thiolapillus)
Derived from the reference map by orthology, which does not show that the pathway is active here.
Class: Cellular Processes > Cellular community - prokaryotes

Quorum sensing (QS) is a regulatory system that allows bacteria to share information about cell density and adjust gene expression accordingly. All QS bacteria produce and release chemical signal molecules called autoinducers (AIs) that increase in concentration as a function of cell density. The most commonly studied AIs belong to one of the following three categories: acylated homoserine lactones, also referred to as AI-1, used by Gram-negative bacteria; peptide signals, used by Gram-positive bacteria; and AI-2, used by both Gram-negative and Gram-positive bacteria. QS can be divided into at least 4 steps: production of AIs by the bacterial cell; release of AIs, either actively or passively, into the surrounding environment; recognition of AIs by specific receptors; and leading to changes in gene regulation once they exceed a threshold concentration. The processes controlled by QS include virulence, competence, conjugation, antibiotic production, motility, sporulation, and biofilm formation.

## Interactions and regulation (reference wiring, genes placed by orthology)
- Key: -> activation, -| inhibition, => induced expression, =| repressed expression, --- binding, -+- dissociation, ..> indirect effect, -/- lost interaction, ... state change.
- TBH_C2290 [qseC] -> TBH_C1834 [qseB]/TBH_C2291 [qseB]; TBH_C2638 [glrR] (phosphorylation)
- TBH_C2640 [glrK] -> TBH_C2638 [glrR] (phosphorylation)
- TBH_C0469 [ACSL]/TBH_C1749 [ACSL] is linked to TBH_C1051 [rpfC] via cis-11-Methyl-2-dodecenoic acid
- TBH_C1051 [rpfC] -> TBH_C1049 [rpfG] (phosphorylation)
- TBH_C1052 [rpfF] is linked to TBH_C1051 [rpfC] via cis-11-Methyl-2-dodecenoic acid

## Genes
- TBH_C2096: host factor-I protein [K03666]
- TBH_C0053: anthranilate synthase component I [K01657; EC 4.1.3.27]
- TBH_C0054: anthranilate synthase component II [K01658; EC 4.1.3.27]
- TBH_C0216: 3-deoxy-7-phosphoheptulonate synthase [K01626; EC 2.5.1.54]
- TBH_C0987: 3-deoxy-7-phosphoheptulonate synthase [K01626; EC 2.5.1.54]
- TBH_C2290: two-component sensor histidine kinase [K07645; EC 2.7.13.3]
- TBH_C1834: two-component system OmpR family response regulator QseB [K07666]
- TBH_C2291: two-component response regulator, OmpR family [K07666]
- TBH_C2640: two-component system NtrC family sensor histidine kinase YfhK [K07711; EC 2.7.13.3]
- TBH_C2638: two-component system NtrC family response regulator YfhA [K07715]
- TBH_C1052: DSF synthase [K13816]
- TBH_C2634: conserved hypothetical protein [K20276]
- TBH_C0469: long-chain acyl-CoA synthetase [K01897; EC 6.2.1.3]
- TBH_C1749: long-chain acyl-CoA synthetase [K01897; EC 6.2.1.3]
- TBH_C1051: two-component system sensor histidine kinase RpfC [K10715; EC 2.7.13.3]
- TBH_C1049: two-component system response regulator RpfG [K13815]
- TBH_C0057: CRP/FNR family transcriptional regulator cyclic AMP receptor protein [K10914]
- TBH_C1762: transcriptional regulator, Crp/Fnr family [K10914]
- TBH_C0837: diaminohydroxyphosphoribosylaminopyrimidine deaminase / 5-amino-6-(5-phosphoribosylamino)uracil reductase [K11752; EC 3.5.4.26, 1.1.1.193]
- TBH_C0773: oligopeptide ABC transporter periplasmic oligopeptide-binding protein [K15580]
- TBH_C0771: oligopeptide transporter permease protein [K15581]
- TBH_C0770: oligopeptide transporter permease protein [K15582]
- TBH_C0769: oligopeptide transporter ATP-binding protein [K15583]
- TBH_C0768: oligopeptide transporter ATP-binding protein [K10823]
- TBH_C0992: peptide/nickel transporter substrate-binding protein [K02035]
- TBH_C0991: peptide/nickel transporter permease protein [K02033]
- TBH_C0990: peptide/nickel transporter permease protein [K02034]
- TBH_C0989: peptide/nickel transporter ATP-binding protein [K02031]
- TBH_C0988: peptide/nickel transporter ATP-binding protein [K02032]
- TBH_C2860: preprotein translocase subunit YidC [K03217]
- secE (TBH_C0287): preprotein translocase subunit SecE [K03073]
- TBH_C1213: preprotein translocase subunit SecG [K03075]
- secY (TBH_C0320): preprotein translocase subunit SecY [K03076]
- TBH_C1203: preprotein translocase subunit YajC [K03210]
- secA (TBH_C0568): preprotein translocase subunit SecA [K03070; EC 7.4.2.8]
- TBH_C2044: signal recognition particle-docking protein FtsY [K03110]
- secB (TBH_C0337): preprotein translocase subunit SecB [K03071]
- TBH_C1603: signal recognition particle subunit SRP54 [K03106; EC 3.6.5.4]

## Compounds on the reference map, across all species
Oxygen; Orthophosphate; Sulfate; Succinate semialdehyde; 4-Aminobutanoate; L-Noradrenaline; L-Adrenaline; L-Fucose; N-Butyryl-L-homoserine lactone; N-(3-Oxooctanoyl)homoserine lactone; N-Heptanoylhomoserine lactone; N-(3-Hydroxy-7-cis-tetradecenoyl)homoserine lactone; 2-Heptyl-3-hydroxy-quinolone; AI-2; 3',5'-Cyclic diGMP; CAI-1; N-Acyl-L-homoserine lactone; cis-11-Methyl-2-dodecenoic acid; 2-Heptyl-4(1H)-quinolone; N-(4-Coumaroyl)-L-homoserine lactone; (4S)-4-Hydroxy-5-phosphooxypentane-2,3-dione; N-(3-Hydroxybutanoyl)-L-homoserine lactone; N-Hexanoyl-L-homoserine lactone; N-(3-Oxohexanoyl)-L-homoserine lactone; N-Octanoyl-L-homoserine lactone; N-3-Hydroxyoctanoyl-L-homoserine lactone; N-3-Oxo-dodecanoyl-L-homoserine lactone; cis-2-Dodecenoic acid; AIP-1; CSP; CSP; Blp; SHP2; SHP3; cCF10; iCF10; cAD1; iAD1; ComX pheromone; PhrA pentapeptide; PhrC pentapeptide; PhrE pentapeptide; PhrF pentapeptide; PhrG pentapeptide; PhrH pentapeptide; PhrK pentapeptide; NprX peptide; PapR peptide; AIP-2; AIP-3; AIP-4; AgrD peptide; AgrD1 peptide; GBAP; R-THMF

## Related pathways
- Flagellar assembly
